MapMan bin: Cell wall organisation > cell wall proteins > hydroxyproline-rich glycoprotein activities > arabinogalactan-protein activities > arabinogalactan protein glycosylation
Species: Solanum lycopersicum
Database: MapMan bin assignment (MapMan store resource 539)
Identifier: 21.4.1.1.5
Parent bin: Cell wall organisation > cell wall proteins > hydroxyproline-rich glycoprotein activities > arabinogalactan-protein activities
Child terms with annotated genes: Cell wall organisation > cell wall proteins > hydroxyproline-rich glycoprotein activities > arabinogalactan-protein activities > arabinogalactan protein glycosylation > hydroxyproline O-galactosyltransferase (GALT) (5); Cell wall organisation > cell wall proteins > hydroxyproline-rich glycoprotein activities > arabinogalactan-protein activities > arabinogalactan protein glycosylation > hydroxyproline-O-galactosyltransferase (HPGT) (2)

Cell wall organisation > cell wall proteins > hydroxyproline-rich glycoprotein activities > arabinogalactan-protein activities > arabinogalactan protein glycosylation > hydroxyproline O-galactosyltransferase (GALT) (5):
- Solyc05g006680
- LOC101247727 (hydroxyproline O-galactosyltransferase GALT6)
- LOC101264614 (hydroxyproline O-galactosyltransferase GALT6)
- LOC101250361 (hydroxyproline O-galactosyltransferase GALT2)
- LOC101267025 (hydroxyproline O-galactosyltransferase GALT3)

Cell wall organisation > cell wall proteins > hydroxyproline-rich glycoprotein activities > arabinogalactan-protein activities > arabinogalactan protein glycosylation > hydroxyproline-O-galactosyltransferase (HPGT) (2):
LOC543789, LOC101264448
